Organism: Mus musculus (translated from human by orthology)

Regulation collected from pathway and interaction resources:
1. Foxp3 (Forkhead box protein P3) regulates transcription of [this gene product] [HTRIdb; PMID 20554955]

Target: Gimap1
Identifier: Q3TFI6